Organism: Haloterrigena turkmenica DSM 5511. Proteins placed by automatic annotation (unreviewed entries).

Sub-pathway: L-leucine from 3-methyl-2-oxobutanoate
Step 2 of 4: 3-isopropylmalate dehydratase (EC 4.2.1.33). Genes: Htur_2764 (D2RXB3), Htur_2765 (D2RXB4)
  (2R,3S)-3-isopropylmalate = (2S)-2-isopropylmalate [RHEA:32287]
Step 4 of 4: branched-chain-amino-acid transaminase (EC 2.6.1.42). Genes: ilvE (Htur_2686, D2RWQ9)
  L-isoleucine + 2-oxoglutarate = (S)-3-methyl-2-oxopentanoate + L-glutamate [RHEA:24801]
  L-leucine + 2-oxoglutarate = 4-methyl-2-oxopentanoate + L-glutamate [RHEA:18321]
  L-valine + 2-oxoglutarate = 3-methyl-2-oxobutanoate + L-glutamate [RHEA:24813]

Pathway: L-leucine biosynthesis (amino-acid biosynthesis) in Haloterrigena turkmenica DSM 5511.
